CDP-diacylglycerol biosynthesis in Anaerobutyricum hallii

Class: Phospholipid metabolism. Proteins placed by automatic annotation (unreviewed entries).

Sub-pathway: CDP-diacylglycerol from sn-glycerol 3-phosphate
Step 3 of 3: phosphatidate cytidylyltransferase (EC 2.7.7.41). Genes: EHLA_0934 (A0A285PPZ9), DW833_13815 (A0A414B2G1)
  a 1,2-diacyl-sn-glycero-3-phosphate + CTP + H(+) = a CDP-1,2-diacyl-sn-glycerol + diphosphate [RHEA:16229]
